# Chromatin organisation > post-translational histone modification > histone lysine methylation > class-I histone methyltransferase activities > PRC2 histone methylation complex > associated protein factors > chromatin-silencing modulator (ALP1)

Organism: Calamus simplicifolius
Source: MapMan bin assignment (PLAZA 5.0)

Genes assigned to this bin (1):
- CALSI_Maker00021468

Identifier: 12.3.3.2.1.2.4
Parent bin: Chromatin organisation > post-translational histone modification > histone lysine methylation > class-I histone methyltransferase activities > PRC2 histone methylation complex > associated protein factors
